Protoporphyrin-IX biosynthesis in Paenibacillus tyrphae

Class: Porphyrin-containing compound metabolism. Proteins placed by automatic annotation (unreviewed entries).

Sub-pathway: 5-aminolevulinate from L-glutamyl-tRNA(Glu)
Step 1 of 2: glutamyl-tRNA reductase (EC 1.2.1.70). Genes: hemA (ET33_22145, A0A081NVY6)
  (S)-4-amino-5-oxopentanoate + tRNA(Glu) + NADP(+) = L-glutamyl-tRNA(Glu) + NADPH + H(+) [RHEA:12344]
Step 2 of 2: glutamate-1-semialdehyde 2,1-aminomutase (EC 5.4.3.8). Genes: hemL (ET33_22100, A0A081NVX8), hemL (ET33_00800, A0A081PBA7)
  (S)-4-amino-5-oxopentanoate = 5-aminolevulinate [RHEA:14265]

Sub-pathway: coproporphyrinogen-III from 5-aminolevulinate
Step 1 of 4: porphobilinogen synthase (EC 4.2.1.24). Genes: ET33_22120 (A0A081NVY2)
  2 5-aminolevulinate = porphobilinogen + 2 H2O + H(+) [RHEA:24064]
Step 4 of 4: uroporphyrinogen decarboxylase (EC 4.1.1.37). Genes: hemE (ET33_22115, A0A081NVY1)
  uroporphyrinogen III + 4 H(+) = coproporphyrinogen III + 4 CO2 [RHEA:19865]
